One subsystem of EMBL GEMs Flavobacterium aquatile LMG 4008, a genome-scale metabolic model of Flavobacterium aquatile LMG 4008: 17 reactions and 5 genes.
The model file names no subsystems; reactions are grouped by the subsystem or pathway that their identifiers have in BiGG, VMH, KEGG or MetaCyc, so a group may be only a fragment of its pathway.

- 1,4-alpha-D-glucan [extracellular space] → 1,4-alpha-D-glucan [periplasm]. 1,4-alpha-D-glucan transport via diffusion (extracellular to periplasm) irreversible (EC 2.4.1.161), no gene assigned.
- 3-Oxoadipate [extracellular space] ⇌ 3-Oxoadipate [periplasm]. 3OXOADPt LPAREN ex RPAREN, no gene assigned.
- Arsenate [extracellular space] ⇌ Arsenate [periplasm]. Arsenate transporter (extracellular to periplasm), encoded by WP_035124431.1 or WP_035125863.1.
- Benzoate [extracellular space] ⇌ Benzoate [periplasm]. Benzoate transport via diffusion (extracellular to periplasm), encoded by WP_035124431.1 or WP_035125863.1.
- Deoxyadenosine [extracellular space] ⇌ Deoxyadenosine [periplasm]. Deoxyadenosine transport via diffusion (extracellular to periplasm), no gene assigned.
- Deoxycytidine [extracellular space] ⇌ Deoxycytidine [periplasm]. Deoxycytidine transport via diffusion (extracellular to periplasm), no gene assigned.
- Deoxyuridine [extracellular space] ⇌ Deoxyuridine [periplasm]. Deoxyuridine transport via diffusion (extracellular to periplasm), no gene assigned.
- Guanine [extracellular space] ⇌ Guanine [periplasm]. Guanine transport via diffusion (extracellular to periplasm), encoded by WP_035124431.1 or WP_035125863.1.
- Isobutyrate [extracellular space] ⇌ Isobutyrate [periplasm]. Isobutyrate transport via diffusion (extracellular to periplasm), encoded by WP_035124431.1 or WP_035125863.1.
- KDO(2)-lipid IV(A) [periplasm] → KDO(2)-lipid IV(A) [extracellular space]. KDO(2)-lipid IV A transport via vector (periplasm to extracellular), no gene assigned.
- Oxalate [extracellular space] ⇌ Oxalate [periplasm]. Oxalate:Formate antiporter (extracellular to periplasm), encoded by WP_035124431.1 or WP_035125863.1.
- H+ [periplasm] + Salmochelin-S4-Fe-III [extracellular space] → H+ [cytosol] + Salmochelin-S4-Fe-III [periplasm]. Salmochelin S4 Fe III transport via ton system extracellular, no gene assigned.
- Toluene [extracellular space] ⇌ Toluene [periplasm]. Toluene  outer membrane porin transport, encoded by WP_035124431.1 or WP_035125863.1.
- Novobiocin [extracellular space] ⇌ Novobiocin [periplasm]. Novobiocin transport via diffusion (extracellular to periplasm), spontaneous (no gene).
- H+ [periplasm] + Novobiocin [periplasm] → H+ [cytosol] + Novobiocin [extracellular space]. Novobiocin transport via TolC system, encoded by WP_035125296.1 and WP_035126850.1 and WP_035128134.1.
- Rifampin [extracellular space] ⇌ Rifampin [periplasm]. Rifampin transport via diffusion (extracellular to periplasm), spontaneous (no gene).
- H+ [periplasm] + Rifampin [periplasm] → H+ [cytosol] + Rifampin [extracellular space]. Rifampin transport via TolC system, encoded by WP_035125296.1 and WP_035126850.1 and WP_035128134.1.

Subsystem: Transport, Outer Membrane